Protoporphyrin-IX biosynthesis in Tyrannus savana

Class: Porphyrin-containing compound metabolism. Proteins placed by automatic annotation (unreviewed entries).

Sub-pathway: coproporphyrinogen-III from 5-aminolevulinate
Step 1 of 4: porphobilinogen synthase (EC 4.2.1.24). Genes: Alad (TYRSAV_R12591, A0A7L0XSV7)
  2 5-aminolevulinate = porphobilinogen + 2 H2O + H(+) [RHEA:24064]
Step 2 of 4: hydroxymethylbilane synthase (EC 2.5.1.61). Genes: Hmbs (TYRSAV_R00203, A0A7L0X4D8)
  4 porphobilinogen + H2O = hydroxymethylbilane + 4 NH4(+) [RHEA:13185]
Step 3 of 4: uroporphyrinogen-III synthase (EC 4.2.1.75). Genes: Uros (TYRSAV_R08064, A0A7L0XKK3)
  hydroxymethylbilane = uroporphyrinogen III + H2O [RHEA:18965]
Step 4 of 4: uroporphyrinogen decarboxylase (EC 4.1.1.37). Genes: Urod (TYRSAV_R03615, A0A7L0XM74)
  uroporphyrinogen III + 4 H(+) = coproporphyrinogen III + 4 CO2 [RHEA:19865]
  uroporphyrinogen I + 4 H(+) = coproporphyrinogen I + 4 CO2 [RHEA:31239]

Sub-pathway: protoporphyrinogen-IX from coproporphyrinogen-III (O2 route)
Step 1 of 1: coproporphyrinogen oxidase (EC 1.3.3.3). Genes: Cpox (TYRSAV_R02438, A0A7L0XV81)
  coproporphyrinogen III + O2 + 2 H(+) = protoporphyrinogen IX + 2 CO2 + 2 H2O [RHEA:18257]
